Pathway: Benzoate degradation - Pleomorphomonas sp. SM30
KEGG pathway pleo00362
Organism: Pleomorphomonas sp. SM30 (Prokaryotes > Bacteria > Alphaproteobacteria > Pleomorphomonas)
Genes are placed on KEGG's reference pathway by orthology. The organism may not use every step.
Class: Metabolism > Xenobiotics biodegradation and metabolism

[Reactions]
  2-Oxo-2,3-dihydrofuran-5-acetate => 3-Oxoadipate. 2-Oxo-2,3-dihydrofuran-5-acetate + H2O <=> 3-Oxoadipate (R02991, EC 3.1.1.24). Catalysed by 3-oxoadipate enol-lactonase: catD_2 (OHA_1_03172).
  Cyclohexane-1-carboxylate => trans-4-Hydroxycyclohexanecarboxylate. Cyclohexane-1-carboxylate + 2 Reduced ferredoxin + Oxygen + 2 H+ <=> trans-4-Hydroxycyclohexanecarboxylate + 2 Oxidized ferredoxin + H2O (R13327, EC 1.14.15.40). Catalysed by 3-phenylpropionate/trans-cinnamate dioxygenase ferredoxin reductase component: hcaD2 (OHA_2_00071); ferredoxin, 2Fe-2S: OHA_1_04385.
  Catechol => 2-Hydroxymuconate semialdehyde. Catechol + Oxygen <=> 2-Hydroxymuconate semialdehyde (R00816, EC 1.13.11.2). Catalysed by catechol 2,3-dioxygenase: catE_1 (OHA_1_03178), catE_2 (OHA_1_03299).
  2-Hydroxy-2,4-pentadienoate => 4-Hydroxy-2-oxopentanoate. 2-Hydroxy-2,4-pentadienoate + H2O <=> 4-Hydroxy-2-oxopentanoate (R02601, EC 4.2.1.80). Catalysed by 2-keto-4-pentenoate hydratase: amnF (OHA_1_00190).
  2-Hydroxymuconate <=> gamma-Oxalocrotonate (R03966, EC 5.3.2.6). Catalysed by 4-oxalocrotonate tautomerase: OHA_1_02723.
  Benzene-1,2,4-triol => 3-Hydroxy-cis,cis-muconate. Benzene-1,2,4-triol + Oxygen <=> 3-Hydroxy-cis,cis-muconate (R04061, EC 1.13.11.37). Catalysed by hydroxyquinol 1,2-dioxygenase: npcC_2 (OHA_1_04040), npcC_1 (OHA_1_04030).
  2-Maleylacetate => 3-Oxoadipate. 3-Oxoadipate + NAD+ <=> 2-Maleylacetate + NADH + H+ (R02988, EC 1.3.1.32). Catalysed by maleylacetate reductase: tfdF (OHA_1_04037).
  3-Oxoadipate => 3-Oxoadipyl-CoA. Succinyl-CoA + 3-Oxoadipate <=> Succinate + 3-Oxoadipyl-CoA (R02990, EC 2.8.3.6). Catalysed by 3-oxoadipate CoA-transferase, alpha subunit: atoD (OHA_1_04043); 3-oxoadipate CoA-transferase, beta subunit: atoA (OHA_1_04044).
  3-Oxoadipyl-CoA => Succinyl-CoA + Acetyl-CoA. Succinyl-CoA + Acetyl-CoA <=> CoA + 3-Oxoadipyl-CoA (R00829, EC 2.3.1.174). Catalysed by 3-oxoadipyl-CoA thiolase: pcaF (OHA_1_04045).
  2-Maleylacetate => 3-Oxoadipate. 3-Oxoadipate + NADP+ <=> 2-Maleylacetate + NADPH + H+ (R02989, EC 1.3.1.32). Catalysed by maleylacetate reductase: tfdF.
  2-Carboxy-2,5-dihydro-5-oxofuran-2-acetate <=> 2-Oxo-2,3-dihydrofuran-5-acetate. 2-Carboxy-2,5-dihydro-5-oxofuran-2-acetate <=> 2-Oxo-2,3-dihydrofuran-5-acetate + CO2 (R03470, EC 4.1.1.44). Catalysed by 4-carboxymuconolactone decarboxylase: OHA_1_02128, OHA_1_03170.
  4-Hydroxybenzoyl-CoA => 4-Hydroxybenzoate. 4-Hydroxybenzoyl-CoA + H2O <=> 4-Hydroxybenzoate + CoA (R01301, EC 3.1.2.23). Catalysed by 4-hydroxybenzoyl-CoA thioesterase: OHA_1_04276.
  3-Hydroxypimeloyl-CoA => 3-Oxopimeloyl-CoA. 3-Hydroxypimeloyl-CoA + NAD+ <=> 3-Oxopimeloyl-CoA + NADH + H+ (R05305, EC 1.1.1.35). Catalysed by 3-hydroxyacyl-CoA dehydrogenase / enoyl-CoA hydratase / 3-hydroxybutyryl-CoA epimerase: fadJ_1 (OHA_1_02278); 3-hydroxyacyl-CoA dehydrogenase: fadJ_2 (OHA_1_04294).
  Glutaryl-CoA => Crotonoyl-CoA. Glutaryl-CoA + Electron-transferring flavoprotein <=> Crotonoyl-CoA + Reduced electron-transferring flavoprotein + CO2 (R02488, EC 1.3.8.6). Catalysed by glutaryl-CoA dehydrogenase: mmgC_1 (OHA_1_00685).
  Crotonoyl-CoA => (S)-3-Hydroxybutanoyl-CoA. (S)-3-Hydroxybutanoyl-CoA <=> Crotonoyl-CoA + H2O (R03026, EC 4.2.1.17). Catalysed by 3-hydroxyacyl-CoA dehydrogenase / enoyl-CoA hydratase / 3-hydroxybutyryl-CoA epimerase: fadJ_1.
  (S)-3-Hydroxybutanoyl-CoA => Acetoacetyl-CoA. (S)-3-Hydroxybutanoyl-CoA + NADP+ <=> Acetoacetyl-CoA + NADPH + H+ (R01976, EC 1.1.1.157). Catalysed by 3-hydroxybutyryl-CoA dehydrogenase: mmgB (OHA_1_02697).
  Acetoacetyl-CoA => Acetyl-CoA. 2 Acetyl-CoA <=> CoA + Acetoacetyl-CoA (R00238, EC 2.3.1.9). Catalysed by acetyl-CoA C-acetyltransferase: fadA (OHA_1_02279), phaA (OHA_1_02766).
  3-Sulfocatechol => 2-Hydroxymuconate. 3-Sulfocatechol + Oxygen + H2O <=> 2-Hydroxymuconate + Sulfite (R07795, EC 1.13.11.2). Catalysed by catechol 2,3-dioxygenase: catE_1, catE_2.
